Gut microbiome atlas model msp_0332: Butanoate metabolism
Organism: unclassified Lachnospiraceae (metagenomic species pangenome msp_0332)
8 reactions.
The model file names no subsystems; reactions are grouped by the subsystem or pathway that their identifiers have in BiGG, VMH, KEGG or MetaCyc, so a group may be only a fragment of its pathway.

reaction | equation | compartment | EC | gene rule | PMID
rxn00871: Butanoyl-CoA:orthophosphate butanoyltransferase | Phosphate + H+ + Butyryl-CoA ⇌ CoA + Butanoylphosphate | cytosol | 2.3.1.19 | - | -
rxn01236: ATP:butyrate 1-phosphotransferase | ADP + Butanoylphosphate → ATP + H+ + Butyrate | cytosol | 2.7.2.7 | - | -
rxn01201: 4-Hydroxybutanoate:NAD+ oxidoreductase | NADH + H+ + 4-Oxobutanoate → NAD + 4-Hydroxybutanoate | cytosol | 1.1.1.61 | - | -
rxn03641: acetyl-CoA: 4-hydroxybutanoate CoA transferase | Acetyl-CoA + 4-Hydroxybutanoate ⇌ Acetate + 4-Hydroxybutyryl-CoA | cytosol | 2.8.3.- | - | -
rxn03642: 4-hydroxybutyryl-CoA dehydratase | 4-Hydroxybutyryl-CoA ⇌ H2O + 3-Butenoyl-CoA | cytosol | 4.2.1.120 | - | -
rxn02171: Vinylacetyl-CoA delta3-delta2-isomerase | 3-Butenoyl-CoA ⇌ Crotonyl-CoA | cytosol | 5.3.3.3 | - | -
rxn02527 | NADH + H+ + Butanal → NAD + n-Butanol | cytosol | 1.1.1.- | - | -
rxn02528 | NADPH + H+ + Butanal ⇌ NADP + n-Butanol | cytosol | 1.1.1.- | - | -